One subsystem of EMBL GEMs Streptococcus didelphis DSM 15616, a genome-scale metabolic model of Streptococcus didelphis DSM 15616: 4 reactions and 1 gene.
The model file names no subsystems; reactions are grouped by the subsystem or pathway that their identifiers have in BiGG, VMH, KEGG or MetaCyc, so a group may be only a fragment of its pathway.

- CoA + 4 H+ + O-Succinylbenzoyl-CoA <=> Succinyl-CoA + Benzoyl-CoA in the cytosol. Benzoylsuccinyl-CoA thiolase, no gene assigned.
- H2O + NAD+ + Benzaldehyde => 2 H+ + NADH + Benzoate in the cytosol. Benzaldehyde dehydrogenase (EC 1.2.1.29), encoded by A3GU_RS0103860.
- ATP + CoA + 4 H+ + Benzoate => AMP + Diphosphate + Benzoyl-CoA in the cytosol. Benzoate CoA ligase (EC 6.2.1.25), no gene assigned.
- H2O + NAD+ + 4-Hydroxybenzaldehyde => 4-Hydroxybenzoate + 2 H+ + NADH in the cytosol. VNDH 2 (EC 1.2.1.64), encoded by A3GU_RS0103860.

Subsystem: Aromatic Compound degradation